AMP biosynthesis via salvage pathway in Arthrobacter alpinus

Class: Purine metabolism. Proteins placed by automatic annotation (unreviewed entries).

Sub-pathway: AMP from ADP
Step 1 of 1: adenylate kinase (EC 2.7.4.3). Genes: adk (AOC05_12705, A0A0M5M3G2)
  AMP + ATP = 2 ADP [RHEA:12973]

Sub-pathway: AMP from adenine
Step 1 of 1: adenine phosphoribosyltransferase (EC 2.4.2.7). Genes: apt (AOC05_04265, A0A0M5LY53)
  AMP + diphosphate = 5-phospho-alpha-D-ribose 1-diphosphate + adenine [RHEA:16609]
